Entner-Doudoroff pathway in Pseudoprimorskyibacter insulae

Class: Carbohydrate metabolism. Proteins placed by automatic annotation (unreviewed entries).

Member: phosphogluconate dehydratase (EC 4.2.1.12). Genes: edd (PRI8871_01979, A0A2R8AVX4)
  6-phospho-D-gluconate = 2-dehydro-3-deoxy-6-phospho-D-gluconate + H2O [RHEA:17277]
